Quorum sensing - Limnoglobus roseus
KEGG pathway lrs02024
Organism: Limnoglobus roseus (Prokaryotes > Bacteria > Planctomycetota > Limnoglobus)
The steps and any description are KEGG's general ones. This genome's genes are matched to them by orthology.
Class: Cellular Processes > Cellular community - prokaryotes

Genes:
* trpE (PX52LOC_01427): anthranilate synthase component I [K01657; EC 4.1.3.27]
* PX52LOC_01475: GT1 family glycosyltransferase [K18101; EC 2.4.1.-]
* PX52LOC_03428: 3-deoxy-7-phosphoheptulonate synthase [K01626; EC 2.5.1.54]
* PX52LOC_05286: branched-chain amino acid ABC transporter substrate-binding protein [K01999]
* PX52LOC_05287: branched-chain amino acid ABC transporter permease [K01997]
* PX52LOC_05288: branched-chain amino acid ABC transporter permease [K01998]
* PX52LOC_05289: ABC transporter ATP-binding protein [K01995]
* PX52LOC_05290: ABC transporter ATP-binding protein [K01996]
* PX52LOC_03236: beta-propeller repeat protein [K20276]
* PX52LOC_03815: putative beta-solenoid-type carbohydrate-active enzyme [K20276]
* PX52LOC_04931: putative beta-propeller-type glycoside hydrolase [K20276]
* PX52LOC_06502: hypothetical protein [K20276]
* PX52LOC_00783: tandem repeat protein [K20276]
* PX52LOC_00961: DUF11 hypothetical protein [K20276]
* PX52LOC_01765: RHS repeat-containing protein [K20276]
* PX52LOC_00596: formylglycine-generating enzyme family protein [K20333]
* ribD (PX52LOC_01189): bifunctional diaminohydroxyphosphoribosylaminopyrimidine deaminase/5-amino-6-(5-phosphoribosylamino)uracil reductase RibD [K11752; EC 3.5.4.26, 1.1.1.193]
* PX52LOC_02130: EamA-like transporter family protein [K09936]
* PX52LOC_06849: TolC family protein [K18139]
* PX52LOC_06081: ABC transporter substrate-binding protein [K02035]
* PX52LOC_04224: tagatose 1,6-diphosphate aldolase [K01635; EC 4.1.2.40]
* yidC (PX52LOC_03918): Membrane protein insertase YidC [K03217]
* PX52LOC_03854: peptidase S8 [K14645; EC 3.4.21.-]
* secD (PX52LOC_00999): protein translocase subunit SecD [K12257]
* secG (PX52LOC_04231): preprotein translocase subunit SecG [K03075]
* PX52LOC_07058: preprotein translocase subunit SecY [K03076]
* yajC (PX52LOC_01000): preprotein translocase subunit YajC [K03210]
* PX52LOC_06092: preprotein translocase subunit SecA [K03070; EC 7.4.2.8]
* PX52LOC_07109: preprotein translocase subunit SecA [K03070; EC 7.4.2.8]
* PX52LOC_07450: signal recognition particle-docking protein FtsY [K03110]
* PX52LOC_05167: signal recognition particle protein [K03106; EC 3.6.5.4]
* PX52LOC_01904: phospholipase C, phosphocholine-specific [K01114; EC 3.1.4.3]
